Organism: Allium sativum
Source: MapMan bin assignment (PLAZA 5.0)

Genes assigned to this bin (5):
Asa2G06922, Asa4G03510, Asa5G02951, Asa6G05300, Asa7G03815

MapMan bin: Cell cycle organisation > DNA replication > preinitiation > DNA topoisomerase (TOP1)
Identifier: 13.2.1.5
Parent bin: Cell cycle organisation > DNA replication > preinitiation
